Protein modification > targeting peptide maturation > endomembrane system > SPC endoplasmic signal peptidase complex > component SPCs1
Oryza brachyantha, MapMan bin assignment (PLAZA 5.0)

Identifier: 18.11.1.1.2
Parent bin: Protein modification > targeting peptide maturation > endomembrane system > SPC endoplasmic signal peptidase complex

Genes assigned to this bin (1):
- OB12G19250
